A KEGG organism pathway
Organism: Komagataeibacter nataicola (Prokaryotes > Bacteria > Alphaproteobacteria > Komagataeibacter)
The steps and any description are KEGG's general ones. This genome's genes are matched to them by orthology.

Reactions:
- L-Alanine <=> D-Alanine (R00401, EC 5.1.1.1). Catalysed by alanine racemase: B0W47_00275.
- D-Alanine => D-Alanyl-D-alanine. ATP + 2 D-Alanine <=> ADP + Orthophosphate + D-Alanyl-D-alanine (R01150, EC 6.3.2.4). Catalysed by D-alanine-D-alanine ligase: B0W47_03700.
- D-Glutamine => D-Glutamate. D-Glutamine + H2O <=> D-Glutamate + Ammonia (R01579, EC 3.5.1.2). Catalysed by phosphoribosylformylglycinamidine synthase subunit PurQ / glutaminase: B0W47_03305.
- D-Glutamate => 5-Oxo-D-proline. D-Glutamate <=> 5-Oxo-D-proline + H2O (R01583, EC 4.2.1.48). Catalysed by D-glutamate cyclase: B0W47_14230.
- D-Glutamate => UDP-N-acetylmuramoyl-L-alanyl-D-glutamate. ATP + UDP-N-acetylmuramoyl-L-alanine + D-Glutamate <=> ADP + Orthophosphate + UDP-N-acetylmuramoyl-L-alanyl-D-glutamate (R02783, EC 6.3.2.9). Catalysed by UDP-N-acetylmuramoylalanine--D-glutamate ligase: B0W47_03675.
- L-Glutamate <=> D-Glutamate (R00260, EC 5.1.1.3). Catalysed by glutamate racemase: B0W47_03005.
- D-Phenylalanine => Phenylpyruvate. D-Phenylalanine + H2O + Quinone <=> Phenylpyruvate + Ammonia + Hydroquinone (R01374, EC 1.4.5.1). Catalysed by D-amino-acid dehydrogenase: B0W47_00270, B0W47_07520.
- LL-2,6-Diaminoheptanedioate <=> meso-2,6-Diaminoheptanedioate (R02735, EC 5.1.1.7). Catalysed by diaminopimelate epimerase: B0W47_12370.
- meso-2,6-Diaminoheptanedioate => L-Lysine. meso-2,6-Diaminoheptanedioate <=> L-Lysine + CO2 (R00451, EC 4.1.1.20). Catalysed by diaminopimelate decarboxylase: B0W47_14725.

This pathway is D-Amino acid metabolism - Komagataeibacter nataicola.
KEGG pathway kna00470
Class: Metabolism > Metabolism of other amino acids
